# Alanine, aspartate and glutamate metabolism - Mycolicibacterium goodii
KEGG pathway mgo00250
Organism: Mycolicibacterium goodii (Prokaryotes > Bacteria > Actinomycetota > Mycolicibacterium)
The steps and any description are KEGG's general ones. This genome's genes are matched to them by orthology.
Class: Metabolism > Amino acid metabolism

## GABA (gamma-Aminobutyrate) shunt (module M00027, complete in this genome)
1. L-Glutamate => 4-Aminobutanoate. L-Glutamate <=> 4-Aminobutanoate + CO2 (R00261, EC 4.1.1.15). Catalysed by glutamate decarboxylase: AFA91_31055.
2. 4-Aminobutanoate <=> Succinate semialdehyde. 4-Aminobutanoate + 2-Oxoglutarate <=> Succinate semialdehyde + L-Glutamate (R01648, EC 2.6.1.19). Catalysed by 4-aminobutyrate aminotransferase: AFA91_03000, AFA91_27115; 4-aminobutyrate aminotransferase / (S)-3-amino-2-methylpropionate transaminase / 5-aminovalerate transaminase: AFA91_02700, AFA91_05490, AFA91_25065.
3. Succinate semialdehyde => Succinate. Succinate semialdehyde + NAD+ + H2O <=> Succinate + NADH + H+ (R00713, EC 1.2.1.16). Catalysed by succinate-semialdehyde dehydrogenase / glutarate-semialdehyde dehydrogenase: AFA91_02695, AFA91_04605, AFA91_05560, AFA91_12975, AFA91_13835, AFA91_24850, AFA91_27110. Alternatively: Succinate semialdehyde + NADP+ + H2O <=> Succinate + NADPH + H+ (R00714, EC 1.2.1.16, 1.2.1.79). Catalysed by succinate-semialdehyde dehydrogenase / glutarate-semialdehyde dehydrogenase: AFA91_02695, AFA91_04605, AFA91_05560, AFA91_12975, AFA91_13835, AFA91_24850, AFA91_27110.

## Further reactions
  L-Glutamate <=> Ammonia + 2-Oxoglutarate. L-Glutamate + NAD+ + H2O <=> 2-Oxoglutarate + Ammonia + NADH + H+ (R00243, EC 1.4.1.2). Catalysed by glutamate dehydrogenase: AFA91_03565, AFA91_17020.
  L-Glutamate <=> Ammonia + 2-Oxoglutarate. L-Glutamate + NADP+ + H2O <=> 2-Oxoglutarate + Ammonia + NADPH + H+ (R00248, EC 1.4.1.13, 1.4.1.4). Catalysed by glutamate dehydrogenase (NADP+): AFA91_13495; glutamate synthase (NADPH) large chain: AFA91_04625; glutamate synthase (NADPH) small chain: gltD (AFA91_04620), gltD (AFA91_23735).
  L-Glutamine + 2-Oxoglutarate => L-Glutamate. 2 L-Glutamate + NADP+ <=> L-Glutamine + 2-Oxoglutarate + NADPH + H+ (R00114, EC 1.4.1.13). Catalysed by glutamate synthase (NADPH) large chain: AFA91_04625; glutamate synthase (NADPH) small chain: gltD.
  L-Glutamate => L-Glutamine. ATP + L-Glutamate + Ammonia <=> ADP + Orthophosphate + L-Glutamine (R00253, EC 6.3.1.2). Catalysed by glutamine synthetase: AFA91_03510, AFA91_05530, AFA91_18630, AFA91_18650, AFA91_22050, AFA91_26690.
  L-Glutamine => Ammonia + L-Glutamate. L-Glutamine + H2O <=> L-Glutamate + Ammonia (R00256, EC 3.5.1.2, 6.3.5.5). Catalysed by carbamoyl-phosphate synthase large subunit: carB (AFA91_24550); carbamoyl-phosphate synthase small subunit: AFA91_24555; phosphoribosylformylglycinamidine synthase subunit PurQ / glutaminase: AFA91_11565.
  L-Glutamine => Carbamoyl phosphate. 2 ATP + L-Glutamine + HCO3- + H2O <=> 2 ADP + Orthophosphate + L-Glutamate + Carbamoyl phosphate (R00575, EC 6.3.5.5). Catalysed by carbamoyl-phosphate synthase large subunit: carB; carbamoyl-phosphate synthase small subunit: AFA91_24555.
  L-Glutamine => D-Glucosamine 6-phosphate. L-Glutamine + D-Fructose 6-phosphate <=> L-Glutamate + D-Glucosamine 6-phosphate (R00768, EC 2.6.1.16). Catalysed by glutamine---fructose-6-phosphate transaminase (isomerizing): AFA91_10860, AFA91_31095.
  L-Glutamine => 5-Phosphoribosylamine. 5-Phosphoribosylamine + Diphosphate + L-Glutamate <=> L-Glutamine + 5-Phospho-alpha-D-ribose 1-diphosphate + H2O (R01072, EC 2.4.2.14). Catalysed by amidophosphoribosyltransferase: AFA91_11645.
  (S)-1-Pyrroline-5-carboxylate <=> L-Glutamate. (S)-1-Pyrroline-5-carboxylate + NAD+ + 2 H2O <=> L-Glutamate + NADH + H+ (R00707, EC 1.2.1.88). Catalysed by 1-pyrroline-5-carboxylate dehydrogenase: AFA91_14945.
  (S)-1-Pyrroline-5-carboxylate <=> L-Glutamate. (S)-1-Pyrroline-5-carboxylate + NADP+ + 2 H2O <=> L-Glutamate + NADPH + H+ (R00708, EC 1.2.1.88). Catalysed by 1-pyrroline-5-carboxylate dehydrogenase: AFA91_14945.
  L-Alanine <=> Pyruvate. L-Alanine + 2-Oxoglutarate <=> Pyruvate + L-Glutamate (R00258, EC 2.6.1.2). Catalysed by alanine-synthesizing transaminase: AFA91_01980.
  Pyruvate => L-Alanine. L-Alanine + NAD+ + H2O <=> Pyruvate + Ammonia + NADH + H+ (R00396, EC 1.4.1.1). Catalysed by alanine dehydrogenase: AFA91_26245.
  L-Aspartate => Oxaloacetate. L-Aspartate + H2O + Oxygen <=> Oxaloacetate + Ammonia + Hydrogen peroxide (R00357, EC 1.4.3.16). Catalysed by L-aspartate oxidase: AFA91_23875.
  L-Asparagine => L-Aspartate. L-Asparagine + H2O <=> L-Aspartate + Ammonia (R00485, EC 3.5.1.1). Catalysed by L-asparaginase: AFA91_24015, AFA91_31650.
  L-Aspartate => Fumarate. L-Aspartate <=> Fumarate + Ammonia (R00490, EC 4.3.1.1). Catalysed by aspartate ammonia-lyase: AFA91_00240, aspA (AFA91_05815), aspA (AFA91_19800), aspA (AFA91_30530).
  L-Aspartate <=> L-Asparagine. ATP + L-Aspartate + L-Glutamine + H2O <=> AMP + Diphosphate + L-Asparagine + L-Glutamate (R00578, EC 6.3.5.4). Catalysed by asparagine synthase (glutamine-hydrolysing): AFA91_18755, AFA91_26695.
  L-Aspartate => N6-(1,2-Dicarboxyethyl)-AMP. GTP + IMP + L-Aspartate <=> GDP + Orthophosphate + N6-(1,2-Dicarboxyethyl)-AMP (R01135, EC 6.3.4.4). Catalysed by adenylosuccinate synthase: AFA91_01615.
  N6-(1,2-Dicarboxyethyl)-AMP => Fumarate. N6-(1,2-Dicarboxyethyl)-AMP <=> Fumarate + AMP (R01083, EC 4.3.2.2). Catalysed by adenylosuccinate lyase: AFA91_11485.
  L-Aspartate => N-Carbamoyl-L-aspartate. Carbamoyl phosphate + L-Aspartate <=> Orthophosphate + N-Carbamoyl-L-aspartate (R01397, EC 2.1.3.2). Catalysed by aspartate carbamoyltransferase catalytic subunit: AFA91_24570.
  L-Aspartate => N-(L-Arginino)succinate. ATP + L-Citrulline + L-Aspartate <=> AMP + Diphosphate + N-(L-Arginino)succinate (R01954, EC 6.3.4.5). Catalysed by argininosuccinate synthase: AFA91_21115.
  N-(L-Arginino)succinate => Fumarate. N-(L-Arginino)succinate <=> Fumarate + L-Arginine (R01086, EC 4.3.2.1). Catalysed by argininosuccinate lyase: AFA91_21120.

## Modules complete in this genome
  GABA (gamma-Aminobutyrate) shunt (M00027)
